Organism: Helianthus annuus
Source: MapMan bin assignment (PLAZA 5.0)

Genes assigned to this bin (2):
- HanXRQChr09g0253961
- HanXRQChr15g0493531

MapMan bin: Nucleotide metabolism > deoxynucleotides > biosynthesis > ribonucleoside-diphosphate reductase heterodimer > large subunit
Identifier: 6.3.1.1.1
Parent bin: Nucleotide metabolism > deoxynucleotides > biosynthesis > ribonucleoside-diphosphate reductase heterodimer
